Organism: Nocardiopsis mwathae. Proteins placed by automatic annotation (unreviewed entries).

Sub-pathway: 2-oxobutanoate from pyruvate
Step 1 of 3: (R)-citramalate synthase (EC 2.3.3.21). Genes: HNR23_000486 (A0A7W9YFQ2)
  pyruvate + acetyl-CoA + H2O = (3R)-citramalate + CoA + H(+) [RHEA:19045]

Sub-pathway: L-isoleucine from 2-oxobutanoate
Step 1 of 4: acetolactate synthase (EC 2.2.1.6). Genes: HNR23_000476 (A0A7W9YFB7), HNR23_000477 (A0A7X0D3P2)
  2 pyruvate + H(+) = (2S)-2-acetolactate + CO2 [RHEA:25249]
Step 2 of 4: ketol-acid reductoisomerase (NADP(+)) (EC 1.1.1.86); ketol-acid reductoisomerase [NAD(P)(+)] (EC 1.1.1.383). Genes: ilvC (HNR23_000478, A0A7X0D3P9)
  (2R)-2,3-dihydroxy-3-methylbutanoate + NADP(+) = (2S)-2-acetolactate + NADPH + H(+) [RHEA:22068]
  (2R,3R)-2,3-dihydroxy-3-methylpentanoate + NADP(+) = (S)-2-ethyl-2-hydroxy-3-oxobutanoate + NADPH + H(+) [RHEA:13493]
Step 3 of 4: dihydroxy-acid dehydratase (EC 4.2.1.9). Genes: ilvD (HNR23_000882, A0A7X0D418)
  (2R)-2,3-dihydroxy-3-methylbutanoate = 3-methyl-2-oxobutanoate + H2O [RHEA:24809]
  (2R,3R)-2,3-dihydroxy-3-methylpentanoate = (S)-3-methyl-2-oxopentanoate + H2O [RHEA:27694]
Step 4 of 4: branched-chain-amino-acid transaminase (EC 2.6.1.42). Genes: HNR23_000485 (A0A7W9YDZ9)
  L-valine + 2-oxoglutarate = 3-methyl-2-oxobutanoate + L-glutamate [RHEA:24813]
  L-leucine + 2-oxoglutarate = 4-methyl-2-oxopentanoate + L-glutamate [RHEA:18321]
  L-isoleucine + 2-oxoglutarate = (S)-3-methyl-2-oxopentanoate + L-glutamate [RHEA:24801]

Pathway: L-isoleucine biosynthesis (amino-acid biosynthesis) in Nocardiopsis mwathae.
